A KEGG organism pathway
Organism: Angustibacter sp. McL0619
Projected from a reference pathway through KEGG orthologs, so not all of it need apply to this organism.
Only part of this genome's gene assignments is listed here.

Reactions
- D-Glyceraldehyde 3-phosphate <=> 3-Phospho-D-glyceroyl phosphate. D-Glyceraldehyde 3-phosphate + Orthophosphate + NAD+ <=> 3-Phospho-D-glyceroyl phosphate + NADH + H+ (R01061, EC 1.2.1.12). Catalysed by glyceraldehyde 3-phosphate dehydrogenase (phosphorylating): gap (ACPPVT_10720).
- Phosphoenolpyruvate => Pyruvate. ATP + Pyruvate <=> ADP + Phosphoenolpyruvate (R00200, EC 2.7.1.40). Catalysed by pyruvate kinase: pyk (ACPPVT_10525).
- D-Fructose 1,6-bisphosphate => D-Fructose 6-phosphate. D-Fructose 1,6-bisphosphate + H2O <=> D-Fructose 6-phosphate + Orthophosphate (R00762, EC 3.1.3.11). Catalysed by fructose-1,6-bisphosphatase II: glpX (ACPPVT_05215).
- Enzyme N6-(dihydrolipoyl)lysine <=> Enzyme N6-(lipoyl)lysine. Enzyme N6-(dihydrolipoyl)lysine + NAD+ <=> Enzyme N6-(lipoyl)lysine + NADH + H+ (R07618, EC 1.8.1.4). Catalysed by dihydrolipoyl dehydrogenase: lpdA (ACPPVT_13330).
- D-Glucose 1-phosphate <=> alpha-D-Glucose 6-phosphate (R00959, EC 5.4.2.2). Catalysed by phosphoglucomutase: pgm (ACPPVT_15200).

This pathway is Glycolysis / Gluconeogenesis - Angustibacter sp. McL0619.
KEGG pathway angu00010
Class: Metabolism > Carbohydrate metabolism
